One subsystem of AGORA2 Corynebacterium propinquum DSM 44285, a genome-scale metabolic model of Corynebacterium propinquum DSM 44285, version 2.01: 3 reactions and 2 genes.

- Dimethylallyl diphosphate + Isopentenyl diphosphate → Geranyl diphosphate + Diphosphate in the cytosol. Dimethylallyltranstransferase (EC 2.5.1.1), encoded by unknown genes and g.29586.CDS.1869 and unknown gene.
- Geranyl diphosphate + Isopentenyl diphosphate → Farnesyl diphosphate + Diphosphate in the cytosol. Geranyltranstransferase (EC 2.5.1.10), encoded by unknown genes and g.29586.CDS.1869.
- Farnesyl diphosphate + Isopentenyl diphosphate → 2-trans,6-trans,10-trans-geranylgeranyl diphosphate(3-) + Diphosphate in the cytosol. Farnesyltranstransferase (EC 2.5.1.29), encoded by g.29586.CDS.1981.

Subsystem: Cholesterol metabolism